One subsystem of EMBL GEMs Actinomadura hibisca NBRC 15177, a genome-scale metabolic model of Actinomadura hibisca NBRC 15177: 11 reactions and 16 genes.
The model file names no subsystems; reactions are grouped by the subsystem or pathway that their identifiers have in BiGG, VMH, KEGG or MetaCyc, so a group may be only a fragment of its pathway.

reaction | equation | compartment | EC | gene rule | PMID
Glucose 6-phosphate dehydrogenase | D-Glucose 6-phosphate + NADP+ <-> 6-phospho-D-glucono-1,5-lactone + H+ + NADPH | cytosol | 1.1.1.49 | WP_067483312.1 or WP_067487539.1 | -
6-phosphogluconolactonase | 6-phospho-D-glucono-1,5-lactone + H2O -> 6-Phospho-D-gluconate + H+ | cytosol | 3.1.1.31 | WP_067487537.1 | -
6-phosphogluconate dehydratase | 6-Phospho-D-gluconate -> 2-Dehydro-3-deoxy-D-gluconate 6-phosphate + H2O | cytosol | 4.2.1.12 | WP_067482452.1 or WP_067484821.1 | -
2-dehydro-3-deoxy-phosphogluconate aldolase | 2-Dehydro-3-deoxy-D-gluconate 6-phosphate -> Glyceraldehyde 3-phosphate + Pyruvate | cytosol | 4.1.2.55 | WP_067482448.1 | -
Transaldolase | Glyceraldehyde 3-phosphate + Sedoheptulose 7-phosphate <-> D-Erythrose 4-phosphate + D-Fructose 6-phosphate | cytosol | 2.2.1.2 | WP_067487545.1 | -
Transketolase | D-Erythrose 4-phosphate + D-Xylulose 5-phosphate <-> D-Fructose 6-phosphate + Glyceraldehyde 3-phosphate | cytosol | 2.2.1.1 | WP_067471790.1 or WP_067487547.1 or (WP_067478883.1 and WP_067479150.1) | -
Transketolase | Alpha-D-Ribose 5-phosphate + D-Xylulose 5-phosphate <-> Glyceraldehyde 3-phosphate + Sedoheptulose 7-phosphate | cytosol | 2.2.1.1 | WP_067471790.1 or WP_067487547.1 or (WP_067478883.1 and WP_067479150.1) | -
Phosphogluconate dehydrogenase | 6-Phospho-D-gluconate + NADP+ -> CO2 + NADPH + D-Ribulose 5-phosphate | cytosol | 1.1.1.44 | WP_067476167.1 or WP_067486961.1 | -
Ribulose 5-phosphate 3-epimerase | D-Ribulose 5-phosphate <-> D-Xylulose 5-phosphate | cytosol | 5.1.3.1 | WP_067478147.1 | -
Ribose-5-phosphate isomerase | Alpha-D-Ribose 5-phosphate <-> D-Ribulose 5-phosphate | cytosol | 5.3.1.6 | WP_067477595.1 | -
Glucose 6 phosphate isomerase | D-Glucose 6-phosphate <-> Beta D glucose 6 phosphate | cytosol | 5.3.1.9 | WP_083983662.1 | -

Genes: WP_067482448.1, WP_067482452.1, WP_067484821.1, WP_067483312.1, WP_067487539.1, WP_083983662.1, WP_067476167.1, WP_067486961.1, WP_067487537.1, WP_067478147.1, WP_067477595.1, WP_067487545.1, WP_067471790.1, WP_067487547.1, WP_067478883.1, WP_067479150.1

Subsystem: Pentose phosphate pathway